Photosynthesis - Micromonas commoda
KEGG pathway mis00195
Organism: Micromonas commoda (Eukaryotes > Plants > Green algae > Mamiellophyceae)
Projected from a reference pathway through KEGG orthologs, so not all of it need apply to this organism.
Class: Metabolism > Energy metabolism

[Reactions]
Plastoquinol + Oxidized plastocyanin => Plastoquinone + Reduced plastocyanin. Plastoquinol + 2 Oxidized plastocyanin + 2 H+ <=> Plastoquinone + 2 Reduced plastocyanin + 4 H+ (R03817, EC 7.1.1.6). Catalysed by cytochrome b6-f complex iron-sulfur subunit: PETC (MICPUN_88922).

[Other genes on the map]
MICPUN_64561: predicted protein [K02714]
PSBO (MICPUN_92317): photosystem II manganese-stabilizing polypeptide [K02716]
PSBP1 (MICPUN_104990): photosystem II oxygen-evolving complex 23 kDa protein, chloroplast precursor [K02717]
MICPUN_107741: thylakoid lumenal 25.6kDa protein like, chloroplast precursor [K02717]
PSBQ (MICPUN_106554): oxygen-evolving enhancer protein 3, chloroplast precursor [K08901]
PSBR (MICPUN_61954): photosystem II PsbR protein, chloroplast precursor [K03541]
PSBS (MICPUN_108747): photosystem II 22 kDa protein, chloroplast precursor [K03542]
PSBW2 (MICPUN_106364): photosystem II 13kD protein, chloroplast precursor [K02721]
PSBY (MICPUN_112658): photosystem II PsbY protein [K02723]
MICPUN_91519: predicted protein [K08902]
PSBW1 (MICPUN_82984): photosystem II 13kD protein, chloroplast precursor [K08903]
PSAD (MICPUN_84657): photosystem I subunit II, chloroplast precursor [K02692]
PSAE (MICPUN_90731): photosystem I reaction center subunit IV, chloroplast precursor [K02693]
PSAF (MICPUN_90596): photosystem I subunit III, chloroplast precursor [K02694]
PSAG (MICPUN_93147): photosystem I subunit V [K08905]
PSAH (MICPUN_58213): photosystem I subunit VI, chloroplast precursor [K02695]
PSAK (MICPUN_62137): photosystem I subunit X, chloroplast precursor [K02698]
PSAL (MICPUN_95054): photosystem I subunit XI, chloroplast precursor [K02699]
PSAN (MICPUN_93625): photosystem I subunit N, chloroplast precursor [K02701]
PSAO (MICPUN_112733): photosystem I subunit O [K14332]
PETD (MICPUN_106769): cytochrome b6-f complex subunit IV [K02637]
MICPUN_94459: predicted protein [K03689]
PETE (MICPUN_60322): plastocyanin, chloroplast precursor [K02638]
PETF2 (MICPUN_108124): ferredoxin, chloroplast precursor [K02639]
MICPUN_61126: ferredoxin, chloroplast precursor [K02639]
PETF3 (MICPUN_96644): ferredoxin, chloroplast precursor [K02639]
PETH (MICPUN_106827): ferredoxin-NADP oxidoreductase chloroplast precursor [K02641; EC 1.18.1.2]
PETJ (MICPUN_104960): cytochrome c553, chloroplast precursor [K08906]
ATPC (MICPUN_104789): H+-or Na+-translocating F-type, V-type and A-type ATPase superfamily [K02115]
ATPD (MICPUN_93509): H+-or Na+-translocating F-type, V-type and A-type ATPase superfamily [K02113]
ATPG (MICPUN_104717): H+-or Na+-translocating F-type, V-type and A-type ATPase superfamily [K02109]
atp8_2 (MicpuN_mit47): ATPase subunit 8.2 [K02109]
atp8_1 (MicpuN_mit5): ATPase subunit 8.1 [K02109]
